Homologous recombination - Flavobacterium galactosidilyticum
KEGG pathway fgc03440
Organism: Flavobacterium galactosidilyticum (Prokaryotes > Bacteria > Bacteroidota > Flavobacterium)
The steps and any description are KEGG's general ones. This genome's genes are matched to them by orthology.
Class: Genetic Information Processing > Replication and repair

Homologous recombination (HR) is essential for the accurate repair of DNA double-strand breaks (DSBs), potentially lethal lesions. HR takes place in the late S-G2 phase of the cell cycle and involves the generation of a single-stranded region of DNA, followed by strand invasion, formation of a Holliday junction, DNA synthesis using the intact strand as a template, branch migration and resolution. It is investigated that RecA/Rad51 family proteins play a central role. The breast cancer susceptibility protein Brca2 and the RecQ helicase BLM (Bloom syndrome mutated) are tumor suppressors that maintain genome integrity, at least in part, through HR.

Genes
- recJ (LNP27_05290): (GenBank) single-stranded-DNA-specific exonuclease RecJ [K07462; EC 3.1.-.-]
- ssb (LNP27_03485): (GenBank) single-stranded DNA-binding protein [K03111]
- ssb (LNP27_06610): (GenBank) single-stranded DNA-binding protein [K03111]
- LNP27_09900: single-stranded DNA-binding protein [K03111]
- LNP27_14795: DNA replication/repair protein RecF [K03629]
- recO (LNP27_04625): (GenBank) DNA repair protein RecO [K03584]
- recR (LNP27_01310): (GenBank) recombination mediator RecR [K06187]
- recA (LNP27_04000): (GenBank) recombinase RecA [K03553]
- polA (LNP27_05805): (GenBank) DNA polymerase I [K02335; EC 2.7.7.7]
- ruvA (LNP27_05920): (GenBank) Holliday junction branch migration protein RuvA [K03550]
- ruvB (LNP27_05900): (GenBank) Holliday junction branch migration DNA helicase RuvB [K03551; EC 5.6.2.4]
- ruvC (LNP27_02715): (GenBank) crossover junction endodeoxyribonuclease RuvC [K01159; EC 3.1.21.10]
- recG (LNP27_12085): (GenBank) ATP-dependent DNA helicase RecG [K03655; EC 5.6.2.4]
- dnaE (LNP27_02825): (GenBank) DNA polymerase III subunit alpha [K02337; EC 2.7.7.7]
- dnaE (LNP27_09060): (GenBank) DNA polymerase III subunit alpha [K02337; EC 2.7.7.7]
- dnaN (LNP27_10825): (GenBank) DNA polymerase III subunit beta [K02338; EC 2.7.7.7]
- dnaX (LNP27_08990): (GenBank) DNA polymerase III subunit gamma/tau [K02343; EC 2.7.7.7]
- holA (LNP27_12005): (GenBank) DNA polymerase III subunit delta [K02340; EC 2.7.7.7]
- LNP27_04015: DNA polymerase III subunit delta' [K02341; EC 2.7.7.7]
- LNP27_00695: 3'-5' exonuclease [K02342; EC 2.7.7.7]
- LNP27_07435: 3'-5' exonuclease [K02342; EC 2.7.7.7]
- LNP27_09075: GIY-YIG nuclease family protein [K02342; EC 2.7.7.7]
- LNP27_11585: 3'-5' exonuclease [K02342; EC 2.7.7.7]
- LNP27_12410: GIY-YIG nuclease family protein [K02342; EC 2.7.7.7]
- priA (LNP27_12535): (GenBank) primosomal protein N' [K04066; EC 5.6.2.4]
